Naphthalene degradation - Burkholderia multivorans ATCC 17616 (Tohoku)
KEGG pathway bmj00626
Organism: Burkholderia multivorans ATCC 17616 (Tohoku) (Prokaryotes > Bacteria > Betaproteobacteria > Burkholderia)
Projected from a reference pathway through KEGG orthologs, so not all of it need apply to this organism.
Class: Metabolism > Xenobiotics biodegradation and metabolism

## Reactions
1-Hydroxymethylnaphthalene => 1-Naphthaldehyde. 1-Hydroxymethylnaphthalene + NAD+ <=> 1-Naphthaldehyde + NADH + H+ (R06917, EC 1.1.1.1). Catalysed by alcohol dehydrogenase: adh (BMULJ_01740); S-(hydroxymethyl)glutathione dehydrogenase / alcohol dehydrogenase: adhC (BMULJ_02567), adhC (BMULJ_05877); alcohol dehydrogenase, propanol-preferring: adh (BMULJ_05620), adh (BMULJ_03339).
(2-Naphthyl)methanol => 2-Naphthaldehyde. (2-Naphthyl)methanol + NAD+ <=> 2-Naphthaldehyde + NADH + H+ (R06927, EC 1.1.1.1). Catalysed by alcohol dehydrogenase: adh; S-(hydroxymethyl)glutathione dehydrogenase / alcohol dehydrogenase: adhC; alcohol dehydrogenase, propanol-preferring: adh.
